MapMan bin: External stimuli response > temperature > cold response > ICE-CBF cold acclimation transcriptional cascade
Species: Fragaria vesca
Database: MapMan bin assignment (PLAZA 5.0)
Identifier: 26.4.3.4
Parent bin: External stimuli response > temperature > cold response
Child terms with annotated genes: External stimuli response > temperature > cold response > ICE-CBF cold acclimation transcriptional cascade > transcription factor (ICE1/2) (1); External stimuli response > temperature > cold response > ICE-CBF cold acclimation transcriptional cascade > transcription factor (CBF/DREB1) (2)

External stimuli response > temperature > cold response > ICE-CBF cold acclimation transcriptional cascade > transcription factor (ICE1/2) (1):
- FvH4_5g09300

External stimuli response > temperature > cold response > ICE-CBF cold acclimation transcriptional cascade > transcription factor (CBF/DREB1) (2):
FvH4_5g01440, FvH4_7g28950
